EMBL GEMs Lentibacillus halodurans CGMCC 1 3702: Reactions with no subsystem
Organism: Lentibacillus halodurans CGMCC 1 3702
18 reactions and 18 genes.

1. Cysteine transaminase irreversible (CYSTAi), EC 2.6.1.3
   L-Glutamate + Mercaptopyruvate → 2-Oxoglutarate + L-Cysteine  (cytosol)

2. SCYSSL (SCYSSL_1)
   2 Reduced glutathione + S-Sulfo-L-cysteine ⇌ L-Cysteine + Oxidized glutathione + H+ + Sulfite  (cytosol)

3. Biomass reaction (Growth)
   0.000215957 10-Formyltetrahydrofolate + 0.497466 L-Alanine + 0.000215957 S-Adenosyl-L-methionine + 0.286451 L-Arginine + 0.233442 L-Asparagine + 0.233442 L-Aspartate + 52.4155 ATP + 0.00504062 Calcium + 0.00504062 Chloride + 0.000557809 CoA + 9.68419e-05 Co2+ + 0.129292 CTP + 0.000686609 Cu2+ + 0.0886878 L-Cysteine + 0.0253397 DATP + 0.0261638 DCTP + 0.0261638 DGTP + 0.0253397 DTTP + 0.000215957 FAD + 0.00650293 Fe2+ + 0.00756142 Fe3+ + 0.254849 L-Glutamine + 0.254849 L-Glutamate + 0.59329 Glycine + 0.208303 GTP + 47.0666 H2O + 0.0917461 L-Histidine + 0.281354 L-Isoleucine + 0.189029 Potassium + 0.436303 L-Leucine + 0.332324 L-Lysine + 0.148832 L-Methionine + 0.00840103 Magnesium + 0.000215957 5,10-Methylenetetrahydrofolate + 0.000669178 Mn2+ + 9.68419e-05 Menaquinol 8 + 0.00177318 NAD+ + 0.000432883 NADP+ + 0.179414 L-Phenylalanine + 0.214074 L-Proline + 0.000215957 Pyridoxal 5'-phosphate + 0.000215957 Riboflavin + 0.208977 L-Serine + 0.004201 Sulfate + 0.000215957 5,6,7,8-Tetrahydrofolate + 0.000215957 Thiamine diphosphate + 0.245675 L-Threonine + 0.0550478 L-Tryptophan + 0.133541 L-Tyrosine + 0.0968419 Undecaprenyl-diphospho-N-acetylmuramoyl-(N-acetylglucosamine)-L-ala-D-glu-meso-2,6-diaminopimeloyl-D-ala-D-ala + 0.139553 UTP + 0.409798 L-Valine + 0.000330231 Zinc → 52.2462 ADP + 52.2462 H+ + 52.242 Phosphate + 0.749462 Diphosphate  (cytosol)

4. Cystathionine b synthase (CYSTS_2)
   L-Homocysteine + L-Serine → H2O + L Cystathionine  (cytosol)
   Genes: WP_090233299.1

5. Cystathionine g lyase (CYSTGL_1)
   H2O + L Cystathionine → 2-Oxobutanoate + L-Cysteine + Ammonium  (cytosol)
   Genes: WP_090233303.1

6. 3 hydroxyacyl CoA dehydratase  3 hydroxydodecanoyl CoA (ECOAH5_2)
   (S)-3-Hydroxydodecanoyl-CoA ⇌ H2O + Trans Dodec 2 enoyl CoA  (cytosol)
   Genes: WP_090232758.1 or WP_090239116.1

7. NAD(P)H-flavin oxidoreductase (FLDO), EC 1.5.1.39
   Reduced FMN + NADP+ → FMN + H+ + NADPH  (cytosol)
   Genes: WP_090237082.1

8. Glutathione peroxidase (GTHPe_1)
   Oxidized glutathione + 2 H2O ⇌ 2 Reduced glutathione + Hydrogen peroxide  (extracellular space)
   Genes: WP_090236516.1

9. 3 hydroxyacyl CoA dehydrogenase  acetoacetyl CoA (HACD1_2)
   Acetoacetyl-CoA + H+ + NADH ⇌ NAD+ + S 3 Hydroxybutyryl CoA  (cytosol)
   Genes: WP_090234626.1 or WP_090239495.1

10. 3 hydroxyacyl CoA dehydratase  3 hydroxybutanoyl CoA (ECOAH1_2)
   S 3 Hydroxybutyryl CoA ⇌ Crotonoyl-CoA + H2O  (cytosol)
   Genes: WP_090232758.1 or WP_090239116.1

11. Hydroxymethylglutaryl CoA synthase (ir) (HMGCOASi), EC 2.3.3.10
   Acetoacetyl-CoA + Acetyl-CoA + H2O → CoA + H+ + Hydroxymethylglutaryl CoA  (cytosol)
   Genes: WP_090233746.1

12. Hydroxymethylglutaryl CoA reductase (ir) (HMGCOARi), EC 1.1.1.34
   2 H+ + 2 NADPH + Hydroxymethylglutaryl CoA → CoA + 2 NADP+ + R Mevalonate  (cytosol)
   Genes: WP_090237023.1

13. IMP cyclohydrolase (ICH), EC 3.5.4.10
   5-Formamido-1-(5-phospho-D-ribosyl)imidazole-4-carboxamide → H2O + IMP  (cytosol)
   Genes: WP_090237754.1

14. Acetohydroxy acid isomeroreductase (KARA1i), EC 1.1.1.86
   (S)-2-Acetolactate + H+ + NADPH → (R)-2,3-Dihydroxy-3-methylbutanoate + NADP+  (cytosol)
   Genes: WP_090237365.1

15. Methylmalonate semialdehyde dehydrogenase (MMSAD1_1)
   CoA + NAD+ + 2R 2 Methyl 3 oxopropanoate → CO2 + NADH + Propanoyl-CoA  (cytosol)
   Genes: WP_090241481.1

16. NADH oxidase (NOX), EC 1.6.3.3
   H+ + NADH + O2 → Hydrogen peroxide + NAD+  (cytosol)
   Genes: WP_090237452.1 and WP_090241487.1

17. Phosphoglycerate kinase (PGK_1)
   3-Phospho-D-glyceroyl phosphate + ADP ⇌ 3-Phospho-D-glycerate + ATP  (cytosol)
   Genes: WP_090234530.1

18. Phosphoglycerate mutase (PGM_1), EC 5.4.2.12
   3-Phospho-D-glycerate ⇌ D-Glycerate 2-phosphate  (cytosol)
   Genes: WP_090234536.1 or WP_090236731.1